Ethylbenzene degradation in Burkholderia sp. (strain CCGE1002)
Subsystem of Path2Models BMID000000141781, a genome-scale metabolic model of Burkholderia sp. (strain CCGE1002). It holds 2 reactions and 2 genes.
The model assigns no subsystems; reactions are grouped by the KEGG pathway of their KEGG reaction, so a group may be only a fragment of its pathway. Arrows are two-way because the pipeline did not curate directions.

1. R05506 (MNXR59866_i), EC 2.3.1.-, 2.3.1.16
   CoA + 3-oxo-3-phenylpropionyl-CoA <=> acetyl-CoA(4-) + benzoyl-CoA  (intracellular)
   Genes: BC1002_0382

2. R05440 (MNXR16109_i), EC 1.14.12.-
   H(+) + NADH(2-) + ethylbenzene + dioxygen <=> cis-1,2-dihydro-3-ethylcatechol + NAD(+)  (intracellular)
   Genes: BC1002_3448